L-histidine biosynthesis in Labedaea rhizosphaerae

Class: Amino-acid biosynthesis. Proteins placed by automatic annotation (unreviewed entries).

Sub-pathway: L-histidine from 5-phospho-alpha-D-ribose 1-diphosphate
Step 1 of 9: ATP phosphoribosyltransferase (EC 2.4.2.17). Genes: hisG (EV186_105360, A0A4V3CYR1)
  1-(5-phospho-beta-D-ribosyl)-ATP + diphosphate = 5-phospho-alpha-D-ribose 1-diphosphate + ATP [RHEA:18473]
Step 2 of 9: phosphoribosyl-ATP diphosphatase (EC 3.6.1.31). Genes: hisE (EV186_105361, A0A4R6S5M5)
  1-(5-phospho-beta-D-ribosyl)-ATP + H2O = 1-(5-phospho-beta-D-ribosyl)-5'-AMP + diphosphate + H(+) [RHEA:22828]
Step 3 of 9: phosphoribosyl-AMP cyclohydrolase (EC 3.5.4.19); phosphoribosyl-ATP diphosphatase (EC 3.6.1.31). Genes: hisI (EV186_103106, A0A4R6SDH8)
  1-(5-phospho-beta-D-ribosyl)-5'-AMP + H2O = 1-(5-phospho-beta-D-ribosyl)-5-[(5-phospho-beta-D-ribosylamino)methylideneamino]imidazole-4-carboxamide [RHEA:20049]
  1-(5-phospho-beta-D-ribosyl)-ATP + H2O = 1-(5-phospho-beta-D-ribosyl)-5'-AMP + diphosphate + H(+) [RHEA:22828]
Step 4 of 9: 1-(5-phosphoribosyl)-5-[(5-phosphoribosylamino)methylideneamino]imidazole-4-carboxamide isomerase (EC 5.3.1.16). Genes: hisA (EV186_103117, A0A4R6SDH3)
  1-(5-phospho-beta-D-ribosyl)-5-[(5-phospho-beta-D-ribosylamino)methylideneamino]imidazole-4-carboxamide = 5-[(5-phospho-1-deoxy-D-ribulos-1-ylimino)methylamino]-1-(5-phospho-beta-D-ribosyl)imidazole-4-carboxamide [RHEA:15469]
Step 5 of 9: imidazole glycerol-phosphate synthase (EC 4.3.2.10). Genes: hisF (EV186_103109, A0A4V3CZ93)
  5-[(5-phospho-1-deoxy-D-ribulos-1-ylimino)methylamino]-1-(5-phospho-beta-D-ribosyl)imidazole-4-carboxamide + L-glutamine = D-erythro-1-(imidazol-4-yl)glycerol 3-phosphate + 5-amino-1-(5-phospho-beta-D-ribosyl)imidazole-4-carboxamide + L-glutamate + H(+) [RHEA:24793]
Step 5 of 9: imidazole glycerol-phosphate synthase (EC 4.3.2.10); glutaminase (EC 3.5.1.2). Genes: hisH (EV186_103118, A0A4R6SCB3)
  5-[(5-phospho-1-deoxy-D-ribulos-1-ylimino)methylamino]-1-(5-phospho-beta-D-ribosyl)imidazole-4-carboxamide + L-glutamine = D-erythro-1-(imidazol-4-yl)glycerol 3-phosphate + 5-amino-1-(5-phospho-beta-D-ribosyl)imidazole-4-carboxamide + L-glutamate + H(+) [RHEA:24793]
  L-glutamine + H2O = L-glutamate + NH4(+) [RHEA:15889]
Step 6 of 9: imidazoleglycerol-phosphate dehydratase (EC 4.2.1.19). Genes: hisB (EV186_103127, A0A4R6SDI2)
  D-erythro-1-(imidazol-4-yl)glycerol 3-phosphate = 3-(imidazol-4-yl)-2-oxopropyl phosphate + H2O [RHEA:11040]
Step 7 of 9: histidinol-phosphate transaminase (EC 2.6.1.9). Genes: hisC (EV186_103128, A0A4R6SCC0)
  L-histidinol phosphate + 2-oxoglutarate = 3-(imidazol-4-yl)-2-oxopropyl phosphate + L-glutamate [RHEA:23744]
Step 8 of 9: histidinol-phosphatase (EC 3.1.3.15). Genes: EV186_10659 (A0A4R6S4L1)
  L-histidinol phosphate + H2O = L-histidinol + phosphate [RHEA:14465]
Step 9 of 9: histidinol dehydrogenase (EC 1.1.1.23). Genes: hisD (EV186_103129, A0A4V3CZ95)
  L-histidinol + 2 NAD(+) + H2O = L-histidine + 2 NADH + 3 H(+) [RHEA:20641]
